# Sulfur relay system - Xylophilus sp. GOD-11R
KEGG pathway xyg04122
Organism: Xylophilus sp. GOD-11R (Prokaryotes > Bacteria > Betaproteobacteria > Xylophilus)
The steps and any description are KEGG's general ones. This genome's genes are matched to them by orthology.
Class: Genetic Information Processing > Folding, sorting and degradation

[Interactions and regulation (reference wiring, genes placed by orthology)]
  R9X41_07355 [iscS] activates R9X41_20580 [TST].
  R9X41_07355 [iscS] activates R9X41_05260 [tusA].
  R9X41_13125 [moaD] binds moeB.
  R9X41_13125 [moaD] activates R9X41_13120 [MOCS2B].
  R9X41_07355 [iscS] activates moeB.

[Genes]
  R9X41_07355: IscS subfamily cysteine desulfurase [K04487; EC 2.8.1.7]
  R9X41_20580: sulfurtransferase [K01011; EC 2.8.1.1, 2.8.1.2]
  R9X41_05260: sulfurtransferase TusA family protein [K04085; EC 2.8.1.-]
  mnmA (R9X41_00310): tRNA 2-thiouridine(34) synthase MnmA [K00566; EC 2.8.1.13]
  R9X41_13120: molybdenum cofactor biosynthesis protein MoaE [K03635; EC 2.8.1.12]
  moaA (R9X41_09040): GTP 3',8-cyclase MoaA [K03639; EC 4.1.99.22]
  R9X41_13125: MoaD/ThiS family protein [K03636]
  moeB (R9X41_20925): molybdopterin-synthase adenylyltransferase MoeB [K21029; EC 2.7.7.80]
  moaC (R9X41_22475): cyclic pyranopterin monophosphate synthase MoaC [K03637; EC 4.6.1.17]
  mog (R9X41_10565): molybdopterin adenylyltransferase [K03831; EC 2.7.7.75]
  thiS (R9X41_04910): sulfur carrier protein ThiS [K03154]
